Pathway: Pantothenate and CoA biosynthesis - Tunturiibacter psychrotolerans
KEGG pathway tpsc00770
Organism: Tunturiibacter psychrotolerans (Prokaryotes > Bacteria > Acidobacteriota > Tunturiibacter)
The steps and any description are KEGG's general ones. This genome's genes are matched to them by orthology.
Only part of this genome's gene assignments is listed here.
Class: Metabolism > Metabolism of cofactors and vitamins

Pyrimidine degradation, uracil => beta-alanine, thymine => 3-aminoisobutanoate (module M00046, complete in this genome)
1) Uracil <=> 5,6-Dihydrouracil. 5,6-Dihydrouracil + NAD+ <=> Uracil + NADH + H+ (R00977, EC 1.3.1.1). Catalysed by dihydropyrimidine dehydrogenase (NAD+) subunit PreA: preA (RBB77_06195).
2) 5,6-Dihydrouracil => 3-Ureidopropionate. 5,6-Dihydrouracil + H2O <=> 3-Ureidopropionate (R02269, EC 3.5.2.2). Catalysed by dihydropyrimidinase: hydA (RBB77_06190).
3) 3-Ureidopropionate => beta-Alanine. 3-Ureidopropionate + H2O <=> beta-Alanine + CO2 + Ammonia (R00905, EC 3.5.1.6). Catalysed by beta-ureidopropionase / N-carbamoyl-L-amino-acid hydrolase: RBB77_19400.
4) New starting compound: Thymine => (R)-5,6-Dihydrothymine. (R)-5,6-Dihydrothymine + NAD+ <=> Thymine + NADH + H+ (R11026, EC 1.3.1.1). Catalysed by dihydropyrimidine dehydrogenase (NAD+) subunit PreA: preA.
5) (R)-5,6-Dihydrothymine => (R)-3-Ureidoisobutyrate. (R)-5,6-Dihydrothymine + H2O <=> (R)-3-Ureidoisobutyrate (R03055, EC 3.5.2.2). Catalysed by dihydropyrimidinase: hydA.
6) (R)-3-Ureidoisobutyrate => (R)-3-Amino-2-methylpropanoate. (R)-3-Ureidoisobutyrate + H2O <=> (R)-3-Amino-2-methylpropanoate + CO2 + Ammonia (R04666, EC 3.5.1.6). Catalysed by beta-ureidopropionase / N-carbamoyl-L-amino-acid hydrolase: RBB77_19400.

Further reactions
* 3-Methyl-2-oxobutanoic acid => 2-Dehydropantoate. 5,10-Methylenetetrahydrofolate + 3-Methyl-2-oxobutanoic acid + H2O <=> Tetrahydrofolate + 2-Dehydropantoate (R01226, EC 2.1.2.11). Catalysed by 3-methyl-2-oxobutanoate hydroxymethyltransferase: panB (RBB77_03050).
* Pantetheine 4'-phosphate <=> Dephospho-CoA. ATP + Pantetheine 4'-phosphate <=> Diphosphate + Dephospho-CoA (R03035, EC 2.7.7.3). Catalysed by pantetheine-phosphate adenylyltransferase: coaD (RBB77_07925).
* (R)-Pantoate + beta-Alanine => Pantothenate. ATP + (R)-Pantoate + beta-Alanine <=> AMP + Diphosphate + Pantothenate (R02473, EC 6.3.2.1). Catalysed by pantoate--beta-alanine ligase: panC (RBB77_03045).
* Dephospho-CoA => CoA. ATP + Dephospho-CoA <=> ADP + CoA (R00130, EC 2.7.1.24). Catalysed by dephospho-CoA kinase: coaE (RBB77_04930).
* Pantetheine 4'-phosphate <=> Dephospho-CoA. Dephospho-CoA + H2O <=> Pantetheine 4'-phosphate + AMP (R03036, EC 3.6.1.9). Catalysed by nucleoside triphosphate diphosphatase: mazG (RBB77_16190).
* CoA + Apo-[acyl-carrier protein] => Acyl-carrier protein + Adenosine 3',5'-bisphosphate. CoA + Apo-[acyl-carrier protein] <=> Adenosine 3',5'-bisphosphate + Acyl-carrier protein (R01625, EC 2.7.8.7, 2.7.8.-). Catalysed by holo-[acyl-carrier protein] synthase: acpS (RBB77_22180); 4'-phosphopantetheinyl transferase: RBB77_11000.
* Pyruvate => (S)-2-Acetolactate. (S)-2-Acetolactate + CO2 <=> 2 Pyruvate (R00226, EC 2.2.1.6). Catalysed by acetolactate synthase I/II/III large subunit: ilvB (RBB77_17425); acetolactate synthase I/III small subunit: ilvN (RBB77_17435).
* (S)-2-Acetolactate => (R)-2,3-Dihydroxy-3-methylbutanoate. (R)-2,3-Dihydroxy-3-methylbutanoate + NADP+ <=> (S)-2-Acetolactate + NADPH + H+ (R04439, EC 1.1.1.86). Catalysed by ketol-acid reductoisomerase: ilvC (RBB77_17445).
* (R)-2,3-Dihydroxy-3-methylbutanoate => 3-Methyl-2-oxobutanoic acid. (R)-2,3-Dihydroxy-3-methylbutanoate <=> 3-Methyl-2-oxobutanoic acid + H2O (R04441, EC 4.2.1.9). Catalysed by dihydroxy-acid dehydratase: ilvD (RBB77_17420).

Modules complete in this genome
* Valine/isoleucine biosynthesis, pyruvate => valine / 2-oxobutanoate => isoleucine (M00019)
* Pyrimidine degradation, uracil => beta-alanine, thymine => 3-aminoisobutanoate (M00046)
* Coenzyme A biosynthesis, pantothenate => CoA (M00120)
